Polypeptide chain elongation in Faecalibacter macacae

Class: Protein biosynthesis. Proteins placed by automatic annotation (unreviewed entries).

Other members. Genes: efp (EAH69_07260, A0A3L9MB76)
